Organism: Plesiomonas shigelloides 302-73. Proteins placed by automatic annotation (unreviewed entries).

Sub-pathway: D-glyceraldehyde 3-phosphate and acetaldehyde from 2-deoxy-alpha-D-ribose 1-phosphate
Step 2 of 2: deoxyribose-phosphate aldolase (EC 4.1.2.4). Genes: deoC (PLESHI_04252, R8ATV8)
  2-deoxy-D-ribose 5-phosphate = D-glyceraldehyde 3-phosphate + acetaldehyde [RHEA:12821]

Pathway: 2-deoxy-D-ribose 1-phosphate degradation (carbohydrate degradation) in Plesiomonas shigelloides 302-73.
